Organism: Homo sapiens
Evidence: text mining, prediction, high-throughput screens or automatic expansion of pathway diagrams; not curated as such by hand

Text-mined or predicted regulation:
1. EGF (Pro-epidermal growth factor) acts on [this gene product] [BEL-Large-Corpus; PMID 17081983]
2. E2F4 (Transcription factor E2F4) regulates transcription of [this gene product] [HTRIdb, PAZAR, DoRothEA confidence D; PMID 17531812]
3. Transcription factors without a cited paper, each regulates transcription of [this gene product]: CEBPA [ARACNe-GTEx, PAZAR, ReMap, DoRothEA confidence B]; CTCF, EGR1, ETS1, FOXA1, GATA2, HNF4A, MITF, PRDM14, RUNX1, STAT1, TFAP2C [PAZAR, DoRothEA confidence D]
4. Phosphorylation at Ser117 by EGF [BEL-Large-Corpus; PMID 17081983]
5. Phosphorylation at Ser505 by PAK1 [PhosphoNetworks]

Target: PGM1
Identifier: P36871
Protein name: Phosphoglucomutase-1